Trehalose biosynthesis in Caulochytrium protostelioides

Class: Glycan biosynthesis. Proteins placed by automatic annotation (unreviewed entries).

Other members. Genes: CXG81DRAFT_19285 (A0A4V1IUK2)
